N(7)-methylguanine-tRNA biosynthesis in Ameyamaea chiangmaiensis

Class: tRNA modification. Proteins placed by automatic annotation (unreviewed entries).

Member: tRNA (guanine(46)-N(7))-methyltransferase (EC 2.1.1.33). Genes: trmB (HUK82_10770, A0A850PFM0)
  guanosine(46) in tRNA + S-adenosyl-L-methionine = N(7)-methylguanosine(46) in tRNA + S-adenosyl-L-homocysteine [RHEA:42708]
